Organism: Gimesia maris CA11, genome GCF_007747015.1 (Planctomycetota); 22 of 26 orthologous groups of one pathway present.

- AlaS, Alanyl-tRNA synthetase (COG0013; EC 6.1.1.7): CA11_RS06095 (WP_154897862.1, 875 aa)
  tRNA(Ala) + L-alanine + ATP = L-alanyl-tRNA(Ala) + AMP + diphosphate
- AsnS, Aspartyl/asparaginyl-tRNA synthetase (COG0017; EC 6.1.1.22): CA11_RS27835 (WP_315852121.1, 477 aa)
  tRNA(Asn) + L-asparagine + ATP = L-asparaginyl-tRNA(Asn) + AMP + diphosphate + H(+)
- ArgS, Arginyl-tRNA synthetase (COG0018; EC 6.1.1.19): CA11_RS20345 (WP_154900604.1, 654 aa)
  tRNA(Arg) + L-arginine + ATP = L-arginyl-tRNA(Arg) + AMP + diphosphate
- AspS, Aspartyl-tRNA synthetase (COG0173; EC 6.1.1.12): CA11_RS00675 (WP_002648054.1, 587 aa)
  tRNA(Asp) + L-aspartate + ATP = L-aspartyl-tRNA(Asp) + AMP + diphosphate
- CysS, Cysteinyl-tRNA synthetase (COG0215; EC 6.1.1.16): CA11_RS04990 (WP_002646423.1, 518 aa)
  tRNA(Cys) + L-cysteine + ATP = L-cysteinyl-tRNA(Cys) + AMP + diphosphate
- GatA, Asp-tRNAAsn/Glu-tRNAGln amidotransferase A subunit or related amidase (COG0154; EC 6.3.5.7): CA11_RS05760 (WP_154897831.1, 485 aa), CA11_RS12835 (WP_154898817.1, 441 aa), CA11_RS14770 (WP_154899314.1, 699 aa)
  L-glutamyl-tRNA(Gln) + L-glutamine + ATP + H2O = L-glutaminyl-tRNA(Gln) + L-glutamate + ADP + phosphate + H(+)
- GatB, Asp-tRNAAsn/Glu-tRNAGln amidotransferase B subunit (COG0064): CA11_RS05755 (WP_154897830.1, 494 aa)
- GatC, Asp-tRNAAsn/Glu-tRNAGln amidotransferase C subunit (COG0721): CA11_RS05765 (WP_154897832.1, 96 aa)
- GRS1, Glycyl-tRNA synthetase (COG0423; EC 6.1.1.14): CA11_RS10765 (WP_197998350.1, 555 aa)
  tRNA(Gly) + glycine + ATP = glycyl-tRNA(Gly) + AMP + diphosphate
- HisS, Histidyl-tRNA synthetase (COG0124; EC 6.1.1.21): CA11_RS11905 (WP_230682329.1, 440 aa)
  tRNA(His) + L-histidine + ATP = L-histidyl-tRNA(His) + AMP + diphosphate + H(+)
- IleS, Isoleucyl-tRNA synthetase (COG0060; EC 6.1.1.5): CA11_RS10925 (WP_154898467.1, 1182 aa)
  tRNA(Ile) + L-isoleucine + ATP = L-isoleucyl-tRNA(Ile) + AMP + diphosphate
- LeuS, Leucyl-tRNA synthetase (COG0495; EC 6.1.1.4): CA11_RS01930 (WP_154897336.1, 974 aa)
  tRNA(Leu) + L-leucine + ATP = L-leucyl-tRNA(Leu) + AMP + diphosphate
- LysU, Lysyl-tRNA synthetase (class II) (COG1190; EC 6.1.1.6): CA11_RS01290 (WP_154897253.1, 493 aa)
  tRNA(Lys) + L-lysine + ATP = L-lysyl-tRNA(Lys) + AMP + diphosphate
- MetG, Methionyl-tRNA synthetase (COG0143; EC 6.1.1.10): CA11_RS27520 (WP_154901513.1, 681 aa)
  tRNA(Met) + L-methionine + ATP = L-methionyl-tRNA(Met) + AMP + diphosphate
- PheS, Phenylalanyl-tRNA synthetase alpha subunit (COG0016; EC 6.1.1.20): CA11_RS07515 (WP_154898032.1, 327 aa)
  tRNA(Phe) + L-phenylalanine + ATP = L-phenylalanyl-tRNA(Phe) + AMP + diphosphate + H(+)
- PheT, Phenylalanyl-tRNA synthetase beta subunit (COG0072; EC 6.1.1.20): CA11_RS07520 (WP_154898033.1, 817 aa)
  tRNA(Phe) + L-phenylalanine + ATP = L-phenylalanyl-tRNA(Phe) + AMP + diphosphate + H(+)
- ProS, Prolyl-tRNA synthetase (COG0442; EC 6.1.1.15): CA11_RS06170 (WP_154897872.1, 584 aa)
  tRNA(Pro) + L-proline + ATP = L-prolyl-tRNA(Pro) + AMP + diphosphate
- SerS, Seryl-tRNA synthetase (COG0172; EC 6.1.1.11): CA11_RS22655 (WP_002649377.1, 426 aa)
  (1) tRNA(Ser) + L-serine + ATP = L-seryl-tRNA(Ser) + AMP + diphosphate + H(+). (2) tRNA(Sec) + L-serine + ATP = L-seryl-tRNA(Sec) + AMP + diphosphate + H(+)
- TrpS, Tryptophanyl-tRNA synthetase (COG0180; EC 6.1.1.2): CA11_RS18945 (WP_002647647.1, 326 aa)
  tRNA(Trp) + L-tryptophan + ATP = L-tryptophyl-tRNA(Trp) + AMP + diphosphate + H(+)
- TyrS, Tyrosyl-tRNA synthetase (COG0162; EC 6.1.1.1): CA11_RS02650 (WP_002649124.1, 407 aa)
  tRNA(Tyr) + L-tyrosine + ATP = L-tyrosyl-tRNA(Tyr) + AMP + diphosphate + H(+)
- ThrS, Threonyl-tRNA synthetase (COG0441; EC 6.1.1.3): CA11_RS20150 (WP_002644005.1, 726 aa)
  tRNA(Thr) + L-threonine + ATP = L-threonyl-tRNA(Thr) + AMP + diphosphate + H(+)
- ValS, Valyl-tRNA synthetase (COG0525; EC 6.1.1.9): CA11_RS09875 (WP_154898331.1, 974 aa)
  tRNA(Val) + L-valine + ATP = L-valyl-tRNA(Val) + AMP + diphosphate
Not found in this genome: GlyS (COG0751), GlyQ (COG0752), LysS (COG1384), SepRS (COG2024)

Pathway or system: Aminoacyl-tRNA synthetases.
